AGORA2 Dolosigranulum pigrum ATCC 51524: Vitamin B6 metabolism
Organism: Dolosigranulum pigrum ATCC 51524
3 reactions and 2 genes.

1. 4-Hydroxy-L-threonine synthase, EC 4.2.3.1
   H2O + O-Phospho-4-hydroxy-L-threonine -> 4-Hydroxy-L-threonine + phosphate  (cytosol)
   Genes: HMPREF9703_RS06310

2. Erythrose 4-phosphate dehydrogenase, EC 1.2.1.72
   D-Erythrose 4-phosphate + H2O + NAD+ <-> 4-Phospho-D-erythronate + 2 H+ + NADH  (cytosol)
   Genes: HMPREF9703_RS00030

3. Pyridoxine biosynthesis glutamine amidotransferase, EC 2.4.2.-
   Glyceraldehyde 3-phosphate + L-glutamine + D-ribulose 5-phosphate(2-) -> L-glutamate + 3 H2O + H+ + phosphate + Pyridoxal 5-phosphate  (cytosol)

Genes: HMPREF9703_RS06310, HMPREF9703_RS00030